RNA biosynthesis > transcriptional regulation > C2C2 transcription factor superfamily > transcription factor (BBX-DBB)
Oropetium thomaeum, MapMan bin assignment (PLAZA 5.0)

Identifier: 15.5.1.1
Parent bin: RNA biosynthesis > transcriptional regulation > C2C2 transcription factor superfamily

Genes assigned to this bin (8):
Ot_Chr10_g25001, Ot_Chr1_g02699, Ot_Chr1_g02894, Ot_Chr2_g06589, Ot_Chr2_g16369, Ot_Chr3_g17955, Ot_Chr5_g03204, Ot_Chr6_g12237
